Renal cell carcinoma - Crocuta crocuta (spotted hyena)
KEGG pathway ccru05211
Organism: Crocuta crocuta (spotted hyena) (Eukaryotes > Animals > Mammals > Carnivora)
Projected from a reference pathway through KEGG orthologs, so not all of it need apply to this organism.
Only part of this genome's gene assignments is listed here.
Class: Human Diseases > Cancer: specific types

[Interactions and regulation (reference wiring, genes placed by orthology)]
- EP300/CREBBP binds HIF1A/EPAS1.
- HIF1A/EPAS1 induces expression of SLC2A1 and TGFB1/TGFB2/TGFB3.
- EGLN1/EGLN3/EGLN2 activates HIF1A/EPAS1.
- ARNT binds HIF1A/EPAS1.
- HGF activates MET.
- MET activates GAB1 by phosphorylation.
- MET activates GRB2.
- GRB2 activates SOS2/SOS1.
- GAB1 activates PIK3CB group (PIK3CB, PIK3CD, PIK3CA, PIK3R3, PIK3R1, PIK3R2), CRKL/CRK, PTPN11/144231515 [PTPN11] and GRB2.
- PTPN11/144231515 [PTPN11] acts indirectly on MAPK1/MAPK3.
- MAPK1/MAPK3 activates ETS1 and JUN by phosphorylation.
- CRKL/CRK activates RAPGEF1.
- RAPGEF1 activates RAP1B.
- PIK3CB group acts indirectly on AKT3/AKT2/AKT1.
- AKT3/AKT2/AKT1 inhibits BAD.
- BRAF/RAF1/ARAF activates MAP2K1/MAP2K2 by phosphorylation.
- MAP2K1/MAP2K2 activates MAPK1/MAPK3 by phosphorylation.
- RAC1 activates PAK2/PAK3/PAK6.
- CDC42 activates PAK2/PAK3/PAK6.
- Fumarate inhibits EGLN1/EGLN3/EGLN2.

[Genes]
- PIK3CB (144225483): phosphatidylinositol-4,5-bisphosphate 3-kinase catalytic subunit alpha/beta/delta [K00922; EC 2.7.1.153]
- PIK3CD (144231399): phosphatidylinositol-4,5-bisphosphate 3-kinase catalytic subunit alpha/beta/delta [K00922; EC 2.7.1.153]
- PIK3CA (144236923): phosphatidylinositol-4,5-bisphosphate 3-kinase catalytic subunit alpha/beta/delta [K00922; EC 2.7.1.153]
- FH (144229715): fumarate hydratase, class II [K01679; EC 4.2.1.2]
- BAD (144227929): Bcl-2-antagonist of cell death [K02158]
- PIK3R3 (144221580): phosphoinositide-3-kinase regulatory subunit alpha/beta/delta [K02649]
- PIK3R1 (144239466): phosphoinositide-3-kinase regulatory subunit alpha/beta/delta [K02649]
- PIK3R2 (144242202): phosphoinositide-3-kinase regulatory subunit alpha/beta/delta [K02649]
- ETS1 (144225380): C-ets-1 [K02678]
- HRAS (144239339): GTPase HRas [K02833]
- SOS2 (144229239): son of sevenless [K03099]
- SOS1 (144231699): son of sevenless [K03099]
- RBX1 (144226486): E3 ubiquitin-protein ligase RBX1 [K03868; EC 2.3.2.32]
- 144238406: E3 ubiquitin-protein ligase RBX1 [K03868; EC 2.3.2.32]
- VHL (144221126): von Hippel-Lindau disease tumor supressor [K03871]
- ELOC (144221936): elongin-C [K03872]
- ELOB (144230430): elongin-B [K03873]
- GRB2 (144223636): growth factor receptor-bound protein 2 [K04364]
- BRAF (144245731): B-Raf proto-oncogene serine/threonine-protein kinase [K04365; EC 2.7.11.1]
- RAF1 (144221159): RAF proto-oncogene serine/threonine-protein kinase [K04366; EC 2.7.11.1]
- MAP2K1 (144217272): mitogen-activated protein kinase kinase 1 [K04368; EC 2.7.12.2]
- MAP2K2 (144216943): mitogen-activated protein kinase kinase 2 [K04369; EC 2.7.12.2]
- MAPK1 (144216498): mitogen-activated protein kinase 1/3 [K04371; EC 2.7.11.24]
- MAPK3 (144228564): mitogen-activated protein kinase 1/3 [K04371; EC 2.7.11.24]
- RAC1 (144227158): Ras-related C3 botulinum toxin substrate 1 [K04392]
- CDC42 (144241058): cell division control protein 42 [K04393]
- PAK2 (144234371): p21-activated kinase 2 [K04410; EC 2.7.11.1]
- CRKL (144216518): C-crk adapter molecule crk [K04438]
- CRK (144219738): C-crk adapter molecule crk [K04438]
- JUN (144234782): transcription factor AP-1 [K04448]
- AKT3 (144229726): RAC serine/threonine-protein kinase [K04456; EC 2.7.11.1]
- AKT2 (144239761): RAC serine/threonine-protein kinase [K04456; EC 2.7.11.1]
- AKT1 (144241842): RAC serine/threonine-protein kinase [K04456; EC 2.7.11.1]
- EP300 (144226488): E1A/CREB-binding protein [K04498; EC 2.3.1.48]
- CREBBP (144230418): E1A/CREB-binding protein [K04498; EC 2.3.1.48]
- MET (144224938): proto-oncogene tyrosine-protein kinase Met [K05099; EC 2.7.10.1]
- HGF (144218592): hepatocyte growth factor [K05460]
- PAK3 (144241824): p21-activated kinase 3 [K05733; EC 2.7.11.1]
- PAK6 (144231980): p21-activated kinase 6 [K05735; EC 2.7.11.1]
- RAPGEF1 (144234980): Rap guanine nucleotide exchange factor 1 [K06277]
- CDKN1A (144224071): cyclin-dependent kinase inhibitor 1A [K06625]
- PTPN11 (144218093): tyrosine-protein phosphatase non-receptor type 11 [K07293; EC 3.1.3.48]
- 144231515: tyrosine-protein phosphatase non-receptor type 11 [K07293; EC 3.1.3.48]
- SLC2A1 (144221522): MFS transporter, SP family, solute carrier family 2 (facilitated glucose transporter), member 1 [K07299]
- KRAS (144240285): GTPase KRas [K07827]
- NRAS (144233955): GTPase NRas [K07828]
- RAP1B (144240865): Ras-related protein Rap-1B [K07836]
- HIF1A (144235598): hypoxia-inducible factor 1 alpha [K08268]
- ARAF (144230566): A-Raf proto-oncogene serine/threonine-protein kinase [K08845; EC 2.7.11.1]
- EPAS1 (144219336): hypoxia-inducible factor 2 alpha [K09095]
- ARNT (144238759): aryl hydrocarbon receptor nuclear translocator [K09097]
- TFE3 (144222460): transcription factor E3 [K09105]
- EGLN1 (144221199): hypoxia-inducible factor prolyl hydroxylase [K09592; EC 1.14.11.29]
- EGLN3 (144238810): hypoxia-inducible factor prolyl hydroxylase [K09592; EC 1.14.11.29]
- EGLN2 (144239583): hypoxia-inducible factor prolyl hydroxylase [K09592; EC 1.14.11.29]
- GAB1 (144224845): GRB2-associated-binding protein 1 [K09593]
- TGFB1 (144239726): transforming growth factor beta-1 [K13375]
- TGFB2 (144227769): transforming growth factor beta-2 [K13376]
- TGFB3 (144220503): transforming growth factor beta-3 [K13377]
